# Secondary metabolism > terpenoids > methylerythritol phosphate (MEP) pathway > 1-deoxy-d-xylulose 5-phosphate import

Organism: Gossypium hirsutum
Source: MapMan bin assignment (PLAZA 5.0)

Secondary metabolism > terpenoids > methylerythritol phosphate (MEP) pathway > 1-deoxy-d-xylulose 5-phosphate import > D-xylulose kinase (2):
Gohir.A05G214600, Gohir.D05G217900

Secondary metabolism > terpenoids > methylerythritol phosphate (MEP) pathway > 1-deoxy-d-xylulose 5-phosphate import > D-xylulose 5-phosphate transporter (2):
Gohir.A13G091100, Gohir.D13G101600

Identifier: 9.1.2.1
Parent bin: Secondary metabolism > terpenoids > methylerythritol phosphate (MEP) pathway
Child terms with annotated genes: Secondary metabolism > terpenoids > methylerythritol phosphate (MEP) pathway > 1-deoxy-d-xylulose 5-phosphate import > D-xylulose kinase (2); Secondary metabolism > terpenoids > methylerythritol phosphate (MEP) pathway > 1-deoxy-d-xylulose 5-phosphate import > D-xylulose 5-phosphate transporter (2)
